Transport, Outer Membrane Porin in Brevundimonas viscosa CGMCC 1 10683
Subsystem of EMBL GEMs Brevundimonas viscosa CGMCC 1 10683, a genome-scale metabolic model of Brevundimonas viscosa CGMCC 1 10683. It holds 58 reactions and 2 genes.
The model file names no subsystems; reactions are grouped by the subsystem or pathway that their identifiers have in BiGG, VMH, KEGG or MetaCyc, so a group may be only a fragment of its pathway.

1. LalaDgluMdap (tripeptide) transport via diffusion (extracellular to periplasm)
   L-alanine-D-glutamate-meso-2,6-diaminoheptanedioate [extracellular space] ⇌ L-alanine-D-glutamate-meso-2,6-diaminoheptanedioate [periplasm]

2. LalaDgluMdapDala (pentapeptide) transport via diffusion (extracellular to periplasm)
   L-alanine-D-glutamate-meso-2,6-diaminoheptanedioate-D-alanine [extracellular space] ⇌ L-alanine-D-glutamate-meso-2,6-diaminoheptanedioate-D-alanine [periplasm]

3. Acetate transport via diffusion (extracellular to periplasm)
   Acetate [extracellular space] ⇌ Acetate [periplasm]
   Genes: WP_092312532.1

4. D-alanyl-D-alanine (DalaDala) transport via diffusion (extracellular to periplasm)
   D-Alanyl-D-alanine [extracellular space] ⇌ D-Alanyl-D-alanine [periplasm]

5. L-aspartate transport via diffusion (extracellular to periplasm)
   L-Aspartate [extracellular space] ⇌ L-Aspartate [periplasm]

6. Butyrate transport via diffusion (extracellular to periplasm)
   Butyrate (n-C4:0) [extracellular space] ⇌ Butyrate (n-C4:0) [periplasm]
   Genes: WP_092312532.1

7. Calcium (Ca+2) transport via diffusion (extracellular to periplasm), EC 3.6.3.8
   Calcium [extracellular space] ⇌ Calcium [periplasm]
   Genes: WP_092312532.1

8. Cadmium (Cd+2) transport via diffusion (extracellular to periplasm)
   Cadmium [extracellular space] ⇌ Cadmium [periplasm]
   Genes: WP_092312532.1

9. Chloride (Cl-1) transport via diffusion (extracellular to periplasm)
   Chloride [extracellular space] ⇌ Chloride [periplasm]
   Genes: WP_092312532.1

10. CO2 transport via diffusion (extracellular to periplasm)
   CO2 [extracellular space] ⇌ CO2 [periplasm]
   Genes: WP_092312532.1

11. Cobalt (Co+2) transport via diffusion (extracellular to periplasm)
   Co2+ [extracellular space] ⇌ Co2+ [periplasm]
   Genes: WP_092312532.1

12. Copper (Cu+2) transport via diffusion (extracellular to periplasm)
   Cu2+ [extracellular space] ⇌ Cu2+ [periplasm]
   Genes: WP_092312532.1

13. Copper (Cu+1) transport via diffusion (extracellular to periplasm)
   Cu+ [extracellular space] ⇌ Cu+ [periplasm]
   Genes: WP_092312532.1

14. D-Alanine transport via diffusion (extracellular to periplasm)
   D-Alanine [extracellular space] ⇌ D-Alanine [periplasm]

15. Decanoate transport via diffusion (extracellular to periplasm)
   Decanoate (n-C10:0) [extracellular space] ⇌ Decanoate (n-C10:0) [periplasm]

16. Ethanol transport via diffusion (extracellular to periplasm)
   Ethanol [extracellular space] ⇌ Ethanol [periplasm]
   Genes: WP_092312532.1

17. Iron (II) transport via diffusion (extracellular to periplasm)
   Fe2+ [extracellular space] ⇌ Fe2+ [periplasm]
   Genes: WP_092312532.1

18. Iron (III) transport via diffusion (extracellular to periplasm)
   Fe3+ [extracellular space] ⇌ Fe3+ [periplasm]
   Genes: WP_092312532.1

19. Formate transport via diffusion (extracellular to periplasm)
   Formate [extracellular space] ⇌ Formate [periplasm]
   Genes: WP_092312532.1

20. Fumarate transport via diffusion (extracellular to periplasm)
   Fumarate [extracellular space] ⇌ Fumarate [periplasm]

21. D-galacturonate transport via diffusion (extracellular to periplasm)
   D-Galacturonate [extracellular space] ⇌ D-Galacturonate [periplasm]
   Genes: WP_092312532.1

22. D-glucuronat transport via diffusion (extracellular to periplasm)
   D-Glucuronate [extracellular space] ⇌ D-Glucuronate [periplasm]
   Genes: WP_092312532.1

23. Glycerol transport via diffusion (extracellular to periplasm)
   Glycerol [extracellular space] ⇌ Glycerol [periplasm]
   Genes: WP_092312532.1

24. H2O transport via diffusion (extracellular to periplasm)
   H2O [extracellular space] ⇌ H2O [periplasm]
   Genes: WP_092309885.1 or WP_092312532.1 (can also be spontaneous)

25. H2s transport via diffusion (extracellular to periplasm)
   Hydrogen sulfide [extracellular space] ⇌ Hydrogen sulfide [periplasm]

26. Hydrogen transport via diffusion (extracellular to periplasm)
   H2 [extracellular space] ⇌ H2 [periplasm]
   Genes: WP_092312532.1

27. Proton transport via diffusion (extracellular to periplasm)
   H+ [extracellular space] ⇌ H+ [periplasm]
   Genes: WP_092312532.1

28. Hexanoate transport via diffusion (extracellular to periplasm)
   Hexanoate (n-C6:0) [extracellular space] ⇌ Hexanoate (n-C6:0) [periplasm]

29. Hypoxanthine transport via diffusion (extracellular to periplasm)
   Hypoxanthine [extracellular space] ⇌ Hypoxanthine [periplasm]
   Genes: WP_092312532.1

30. L-isoleucine transport via diffusion (extracellular to periplasm)
   L-Isoleucine [extracellular space] ⇌ L-Isoleucine [periplasm]
   Genes: WP_092312532.1

31. Potassium transport via diffusion (extracellular to periplasm)
   Potassium [extracellular space] ⇌ Potassium [periplasm]
   Genes: WP_092312532.1

32. Lactose transport via diffusion (extracellular to periplasm)
   Lactose [extracellular space] ⇌ Lactose [periplasm]

33. L-leucine transport via diffusion (extracellular to periplasm)
   L-Leucine [extracellular space] ⇌ L-Leucine [periplasm]
   Genes: WP_092312532.1

34. L-lysine transport via diffusion (extracellular to periplasm)
   L-Lysine [extracellular space] ⇌ L-Lysine [periplasm]
   Genes: WP_092312532.1

35. D-Malate transport via diffusion (extracellular to periplasm)
   D-Malate [extracellular space] ⇌ D-Malate [periplasm]

36. Methanol transport via diffusion (extracellular to periplasm)
   Methanol [extracellular space] ⇌ Methanol [periplasm]
   Genes: WP_092312532.1

37. Magnesium (Mg+2) transport via diffusion (extracellular to periplasm)
   Magnesium [extracellular space] ⇌ Magnesium [periplasm]
   Genes: WP_092312532.1

38. Manganese (Mn+2) transport via diffusion (extracellular to periplasm)
   Mn2+ [extracellular space] ⇌ Mn2+ [periplasm]
   Genes: WP_092312532.1

39. Nitrious oxide transport via diffusion (extracellular to periplasm)
   Nitrous oxide [extracellular space] ⇌ Nitrous oxide [periplasm]

40. Sodium transport via diffusion (extracellular to periplasm)
   Sodium [extracellular space] ⇌ Sodium [periplasm]
   Genes: WP_092312532.1

41. Ammonia transport via diffusion (extracellular to periplasm)
   Ammonium [extracellular space] ⇌ Ammonium [periplasm]
   Genes: WP_092312532.1 (can also be spontaneous)

42. Nickel transport via diffusion (extracellular to periplasm)
   Nickel [extracellular space] ⇌ Nickel [periplasm]
   Genes: WP_092312532.1

43. Nitrite transport via diffusion (extracellular to periplasm)
   Nitrite [extracellular space] ⇌ Nitrite [periplasm]
   Genes: WP_092312532.1

44. Nitrate transport via diffusion (extracellular to periplasm)
   Nitrate [extracellular space] ⇌ Nitrate [periplasm]
   Genes: WP_092312532.1

45. Oxaloacetate transport via diffusion extracellular to periplasm, EC 5.3.2.2
   Oxaloacetate [extracellular space] ⇌ Oxaloacetate [periplasm]

46. Octanoate transport via diffusion (extracellular to periplasm)
   Octanoate (n-C8:0) [extracellular space] ⇌ Octanoate (n-C8:0) [periplasm]

47. Orotate transport via diffusion (extracellular to periplasm)
   Orotate [extracellular space] ⇌ Orotate [periplasm]

48. Phosphate transport via diffusion (extracellular to periplasm)
   Phosphate [extracellular space] ⇌ Phosphate [periplasm]
   Genes: WP_092312532.1

49. Propionate transport via diffusion
   Propionate (n-C3:0) [extracellular space] ⇌ Propionate (n-C3:0) [periplasm]
   Genes: WP_092312532.1

50. Pyruvate transport via diffusion (extracellular to periplasm)
   Pyruvate [extracellular space] ⇌ Pyruvate [periplasm]
   Genes: WP_092312532.1

51. Ribose transport via diffusion (extracellular to periplasm)
   D-Ribose [extracellular space] ⇌ D-Ribose [periplasm]

52. Shikimate transport via diffusion (extracellular to periplasm)
   Shikimate [extracellular space] ⇌ Shikimate [periplasm]

53. Sulfite transport via diffusion (extracellular to periplasm)
   Sulfite [extracellular space] ⇌ Sulfite [periplasm]
   Genes: WP_092312532.1

54. Sulfate transport via diffusion (extracellular to periplasm)
   Sulfate [extracellular space] ⇌ Sulfate [periplasm]
   Genes: WP_092312532.1

55. D-tartrate transport via diffusion (extracellular to periplasm)
   D-tartrate [extracellular space] ⇌ D-tartrate [periplasm]

56. Thiosulfate transport via diffusion (extracellular to periplasm)
   Thiosulfate [extracellular space] ⇌ Thiosulfate [periplasm]
   Genes: WP_092312532.1

57. L-valine transport via diffusion (extracellular to periplasm)
   L-Valine [extracellular space] ⇌ L-Valine [periplasm]
   Genes: WP_092312532.1

58. Zinc (Zn+2) transport via diffusion (extracellular to periplasm)
   Zinc [extracellular space] ⇌ Zinc [periplasm]
   Genes: WP_092312532.1

Genes: WP_092312532.1, WP_092309885.1